Organism: Caballeronia insecticola. Proteins placed by automatic annotation (unreviewed entries).

Sub-pathway: L-glutamate and succinate from L-arginine
Step 2 of 5: N-succinylarginine dihydrolase (EC 3.5.3.23). Genes: astB (BRPE64_ACDS10880, R4WXQ9)
  N(2)-succinyl-L-arginine + 2 H2O + 2 H(+) = N(2)-succinyl-L-ornithine + 2 NH4(+) + CO2 [RHEA:19533]
Step 4 of 5: succinylglutamate-semialdehyde dehydrogenase (EC 1.2.1.71). Genes: astD (BRPE64_ACDS10870, R4WV94)
  N-succinyl-L-glutamate 5-semialdehyde + NAD(+) + H2O = N-succinyl-L-glutamate + NADH + 2 H(+) [RHEA:10812]
Step 5 of 5: succinylglutamate desuccinylase (EC 3.5.1.96). Genes: astE (BRPE64_ACDS10890, R4WG80)
  N-succinyl-L-glutamate + H2O = L-glutamate + succinate [RHEA:15169]

Pathway: L-arginine degradation via AST pathway (amino-acid degradation) in Caballeronia insecticola.
